L-lysine biosynthesis via DAP pathway in Klenkia marina

Class: Amino-acid biosynthesis. Proteins placed by automatic annotation (unreviewed entries).

Sub-pathway: (S)-tetrahydrodipicolinate from L-aspartate
Step 1 of 4: aspartate kinase (EC 2.7.2.4). Genes: SAMN03159343_0777 (A0A1G4XF64)
  L-aspartate + ATP = 4-phospho-L-aspartate + ADP [RHEA:23776]
Step 2 of 4: aspartate-semialdehyde dehydrogenase (EC 1.2.1.11). Genes: asd (SAMN03159343_0776, A0A1G4XF50)
  L-aspartate 4-semialdehyde + phosphate + NADP(+) = 4-phospho-L-aspartate + NADPH + H(+) [RHEA:24284]
Step 3 of 4: 4-hydroxy-tetrahydrodipicolinate synthase (EC 4.3.3.7). Genes: dapA (SAMN03159343_3129, A0A1G4YN07), dapA (SAMN03159343_4050, A0A1G4Z351)
  L-aspartate 4-semialdehyde + pyruvate = (2S,4S)-4-hydroxy-2,3,4,5-tetrahydrodipicolinate + H2O + H(+) [RHEA:34171]
Step 4 of 4: 4-hydroxy-tetrahydrodipicolinate reductase (EC 1.17.1.8). Genes: dapB (SAMN03159343_2980, A0A1G4YIW3)
  (S)-2,3,4,5-tetrahydrodipicolinate + NADP(+) + H2O = (2S,4S)-4-hydroxy-2,3,4,5-tetrahydrodipicolinate + NADPH + H(+) [RHEA:35331]
  (S)-2,3,4,5-tetrahydrodipicolinate + NAD(+) + H2O = (2S,4S)-4-hydroxy-2,3,4,5-tetrahydrodipicolinate + NADH + H(+) [RHEA:35323]

Sub-pathway: LL-2,6-diaminopimelate from (S)-tetrahydrodipicolinate (succinylase route)
Step 1 of 3: 2,3,4,5-tetrahydropyridine-2,6-dicarboxylate N-succinyltransferase (EC 2.3.1.117). Genes: dapD (SAMN03159343_0314, A0A1G4XB38)
  (S)-2,3,4,5-tetrahydrodipicolinate + succinyl-CoA + H2O = (S)-2-succinylamino-6-oxoheptanedioate + CoA [RHEA:17325]

Sub-pathway: DL-2,6-diaminopimelate from LL-2,6-diaminopimelate
Step 1 of 1: diaminopimelate epimerase (EC 5.1.1.7). Genes: dapF (SAMN03159343_4015, A0A1G4Z2J4)
  (2S,6S)-2,6-diaminopimelate = meso-2,6-diaminopimelate [RHEA:15393]

Sub-pathway: L-lysine from DL-2,6-diaminopimelate
Step 1 of 1: diaminopimelate decarboxylase (EC 4.1.1.20). Genes: lysA (SAMN03159343_2769, A0A1G4YFZ0)
  meso-2,6-diaminopimelate + H(+) = L-lysine + CO2 [RHEA:15101]
